Proline degradation in Parageobacillus thermoglucosidasius NCIMB 11955

Genome GCF_001700985.1 (Bacilli); 2 of 2 orthologous groups present.

- AdhE, Succinate-semialdehyde dehydrogenase (COG1012; EC 1.2.1.16): BCV53_RS00515 (WP_003248193.1, 504 aa), BCV53_RS01640 (WP_003247795.1, 506 aa), BCV53_RS03330 (WP_042384339.1, 867 aa), BCV53_RS04100 (WP_232511561.1, 50 aa), BCV53_RS04810 (WP_003253300.1, 514 aa), BCV53_RS05410 (WP_003253058.1, 485 aa), BCV53_RS05420 (WP_003253054.1, 493 aa), BCV53_RS06470 (WP_045844642.1, 465 aa), BCV53_RS07760 (WP_003252212.1, 486 aa), BCV53_RS10115 (WP_003251397.1, 488 aa), BCV53_RS11155 (WP_003251057.1, 486 aa), BCV53_RS11320 (WP_003250999.1, 483 aa), BCV53_RS11340 (WP_035502733.1, 479 aa), BCV53_RS11615 (WP_003250900.1, 477 aa), BCV53_RS13045 (WP_080695391.1, 463 aa), BCV53_RS14450 (WP_003249989.1, 492 aa), BCV53_RS14955 (WP_003249818.1, 505 aa), BCV53_RS15005 (WP_003249798.1, 489 aa), BCV53_RS19085 (WP_013876329.1, 486 aa)
- PutA, Proline dehydrogenase (COG0506; EC 1.5.5.2): BCV53_RS00420 (WP_013400059.1, 305 aa)
